Organism: Vanilla planifolia
Source: MapMan bin assignment (PLAZA 5.0)

Genes assigned to this bin (8):
HPP92_003330, HPP92_005524, HPP92_006336, HPP92_017872, HPP92_019697, HPP92_024618, HPP92_025710, HPP92_027868

MapMan bin: Multi-process regulation > calcium-dependent signalling > CBL-CIPK calcium sensor and kinase complex > calcium sensor (CBL)
Identifier: 27.7.6.1
Parent bin: Multi-process regulation > calcium-dependent signalling > CBL-CIPK calcium sensor and kinase complex
